Organism: Corynebacterium appendicis CIP 107643. Proteins placed by automatic annotation (unreviewed entries).

Other members. Genes: SAMN05444817_10647 (A0A1N7JDM0)

Pathway: protein glycosylation (protein modification) in Corynebacterium appendicis CIP 107643.
